Selenocompound metabolism - Rubripirellula lacrimiformis
KEGG pathway rlc00450
Organism: Rubripirellula lacrimiformis (Prokaryotes > Bacteria > Planctomycetota > Rubripirellula)
The steps and any description are KEGG's general ones. This genome's genes are matched to them by orthology.
Only part of this genome's gene assignments is listed here.
Class: Metabolism > Metabolism of other amino acids

Reactions:
- L-Selenocysteine => L-Alanine + Hydrogen selenide. L-Selenocysteine + Reduced acceptor <=> Hydrogen selenide + L-Alanine + Acceptor (R03599, EC 4.4.1.16). Catalysed by cysteine desulfurase / selenocysteine lyase: csd_1 (K227x_45540), csd_2 (K227x_46830).
- L-Seryl-tRNA(Sec) + Selenophosphoric acid => L-Selenocysteinyl-tRNA(Sec). L-Seryl-tRNA(Sec) + Selenophosphoric acid <=> L-Selenocysteinyl-tRNA(Sec) + Orthophosphate (R08219, EC 2.9.1.1). Catalysed by L-seryl-tRNA(Ser) seleniumtransferase: selA (K227x_25670).
- Selenate => Adenylyl selenate. ATP + Selenate <=> Diphosphate + Adenylyl selenate (R04929, EC 2.7.7.4). Catalysed by bifunctional enzyme CysN/CysC: cysNC (K227x_38500); sulfate adenylyltransferase subunit 2: cysD (K227x_38490).
- L-Selenocysteine => L-Selenocystathionine. O-Phosphorylhomoserine + L-Selenocysteine <=> L-Selenocystathionine + Orthophosphate (R04944, EC 2.5.1.48). Catalysed by cystathionine gamma-synthase: metC_2 (K227x_48040).
- Selenohomocysteine => L-Selenomethionine. Selenohomocysteine + 5-Methyltetrahydropteroyltri-L-glutamate <=> L-Selenomethionine + Tetrahydropteroyltri-L-glutamate (R09365, EC 2.1.1.13). Catalysed by 5-methyltetrahydrofolate--homocysteine methyltransferase: metH (K227x_10700).
- L-Selenomethionine => Selenomethionyl-tRNA(Met). ATP + L-Selenomethionine + tRNA(Met) <=> AMP + Diphosphate + Selenomethionyl-tRNA(Met) (R04773, EC 6.1.1.10). Catalysed by methionyl-tRNA synthetase: metG (K227x_21070).
- L-Selenocysteine => L-Selenocystathionine. O-Succinyl-L-homoserine + L-Selenocysteine <=> L-Selenocystathionine + Succinate (R04946, EC 2.5.1.48). Catalysed by cystathionine gamma-synthase: metC_2.
- Selenite => Hydrogen selenide. Hydrogen selenide + 3 NADP+ + 3 H2O <=> Selenite + 3 NADPH + 5 H+ (R03596, EC 1.8.1.9). Catalysed by thioredoxin reductase (NADPH): trxB_1 (K227x_16580), trxB_2 (K227x_52960).
- Methylselenic acid => Methaneselenol. 2 NADPH + 2 H+ + Methylselenic acid <=> 2 NADP+ + 2 H2O + Methaneselenol (R09372, EC 1.8.1.9). Catalysed by thioredoxin reductase (NADPH): trxB_1, trxB_2.
